L-arginine biosynthesis in Desulfuromonas soudanensis

Class: Amino-acid biosynthesis. Proteins placed by automatic annotation (unreviewed entries).

Sub-pathway: N(2)-acetyl-L-ornithine from L-glutamate
Step 1 of 4: amino-acid N-acetyltransferase (EC 2.3.1.1); glutamate N-acetyltransferase (EC 2.3.1.35). Genes: argJ (DSOUD_1117, A0A0M3QFA9)
  L-glutamate + acetyl-CoA = N-acetyl-L-glutamate + CoA + H(+) [RHEA:24292]
  N(2)-acetyl-L-ornithine + L-glutamate = N-acetyl-L-glutamate + L-ornithine [RHEA:15349]
Step 2 of 4: acetylglutamate kinase (EC 2.7.2.8). Genes: argB (DSOUD_0925, A0A0M5IR63)
  N-acetyl-L-glutamate + ATP = N-acetyl-L-glutamyl 5-phosphate + ADP [RHEA:14629]
Step 3 of 4: N-acetyl-gamma-glutamyl-phosphate reductase (EC 1.2.1.38). Genes: argC (DSOUD_1357, A0A0M4DGS0)
  N-acetyl-L-glutamate 5-semialdehyde + phosphate + NADP(+) = N-acetyl-L-glutamyl 5-phosphate + NADPH + H(+) [RHEA:21588]
Step 4 of 4: acetylornithine transaminase (EC 2.6.1.11). Genes: argD (DSOUD_0924, A0A0M4D4X7)
  N(2)-acetyl-L-ornithine + 2-oxoglutarate = N-acetyl-L-glutamate 5-semialdehyde + L-glutamate [RHEA:18049]

Sub-pathway: carbamoyl phosphate from bicarbonate
Step 1 of 1: carbamoyl-phosphate synthase (glutamine-hydrolyzing) (EC 6.3.5.5). Genes: carA (DSOUD_1881, A0A0M3QFU0)
  hydrogencarbonate + L-glutamine + 2 ATP + H2O = carbamoyl phosphate + L-glutamate + 2 ADP + phosphate + 2 H(+) [RHEA:18633]
  L-glutamine + H2O = L-glutamate + NH4(+) [RHEA:15889]
Step 1 of 1: carbamoyl-phosphate synthase (glutamine-hydrolyzing) (EC 6.3.5.5); carbamoyl-phosphate synthase (ammonia) (EC 6.3.4.16). Genes: carB (DSOUD_1882, A0A0M4CX08)
  hydrogencarbonate + L-glutamine + 2 ATP + H2O = carbamoyl phosphate + L-glutamate + 2 ADP + phosphate + 2 H(+) [RHEA:18633]
  hydrogencarbonate + NH4(+) + 2 ATP = carbamoyl phosphate + 2 ADP + phosphate + 2 H(+) [RHEA:18029]

Sub-pathway: L-arginine from L-ornithine and carbamoyl phosphate
Step 2 of 3: argininosuccinate synthase (EC 6.3.4.5). Genes: argG (DSOUD_0921, A0A0M4DGG1)
  L-citrulline + L-aspartate + ATP = 2-(N(omega)-L-arginino)succinate + AMP + diphosphate + H(+) [RHEA:10932]
Step 3 of 3: argininosuccinate lyase (EC 4.3.2.1). Genes: argH (DSOUD_0918, A0A0M4CVH1)
  2-(N(omega)-L-arginino)succinate = fumarate + L-arginine [RHEA:24020]
